A KEGG organism pathway
Organism: Numenius arquata (Eurasian curlew) (Eukaryotes > Animals > Birds > other Neoaves)
Derived from the reference map by orthology, which does not show that the pathway is active here.
Only part of this genome's gene assignments is listed here.

Reaction sequence 1
1) 1-Phosphatidyl-D-myo-inositol => 1-Phosphatidyl-1D-myo-inositol 4-phosphate. ATP + 1-Phosphatidyl-D-myo-inositol <=> ADP + 1-Phosphatidyl-1D-myo-inositol 4-phosphate (R03361, EC 2.7.1.67). Catalysed by phosphatidylinositol 4-kinase A: PI4KA (141472587); phosphatidylinositol 4-kinase B: PI4KB (141475918).
2) 1-Phosphatidyl-1D-myo-inositol 4-phosphate => 1-Phosphatidyl-D-myo-inositol 4,5-bisphosphate. ATP + 1-Phosphatidyl-1D-myo-inositol 4-phosphate <=> ADP + 1-Phosphatidyl-D-myo-inositol 4,5-bisphosphate (R03469, EC 2.7.1.68). Catalysed by 1-phosphatidylinositol-4-phosphate 5-kinase: PIP5K1C (141475385), PIP5K1B (141476966).
3) 1-Phosphatidyl-D-myo-inositol 4,5-bisphosphate => D-myo-Inositol 1,4,5-trisphosphate. 1-Phosphatidyl-D-myo-inositol 4,5-bisphosphate + H2O <=> D-myo-Inositol 1,4,5-trisphosphate + 1,2-Diacyl-sn-glycerol (R03435, EC 3.1.4.11). Catalysed by phosphatidylinositol phospholipase C, gamma-1: 141462832, PLCG1 (141471257); phosphatidylinositol phospholipase C, delta: PLCD4 (141463525), PLCD1 (141470722), PLCD3 (141474910); phosphatidylinositol phospholipase C, beta: PLCB2 (141465202), PLCB1 (141466534), PLCB4 (141466911); phosphatidylinositol phospholipase C, gamma-2: PLCG2 (141471347); phosphatidylinositol phospholipase C, epsilon: PLCE1 (141469470); phosphatidylinositol phospholipase C, zeta: PLCZ1 (141479286); phosphatidylinositol phospholipase C, eta: PLCH1 (141468171), PLCH2 (141473899).
4) D-myo-Inositol 1,4,5-trisphosphate => 1D-myo-Inositol 1,3,4,5-tetrakisphosphate. ATP + D-myo-Inositol 1,4,5-trisphosphate <=> ADP + 1D-myo-Inositol 1,3,4,5-tetrakisphosphate (R03433, EC 2.7.1.127). Catalysed by 1D-myo-inositol-triphosphate 3-kinase: ITPKA (141465866), ITPKB (141479110).

Reaction sequence 2
1) 1D-myo-Inositol 1,3,4-trisphosphate => 1D-myo-Inositol 1,3,4,6-tetrakisphosphate. ATP + 1D-myo-Inositol 1,3,4-trisphosphate <=> ADP + 1D-myo-Inositol 1,3,4,6-tetrakisphosphate (R03429, EC 2.7.1.159). Catalysed by inositol-1,3,4-trisphosphate 5/6-kinase / inositol-tetrakisphosphate 1-kinase: ITPK1 (141465317).
2) 1D-myo-Inositol 1,3,4,6-tetrakisphosphate => 1D-myo-Inositol 1,3,4,5,6-pentakisphosphate. ATP + 1D-myo-Inositol 1,3,4,6-tetrakisphosphate <=> ADP + 1D-myo-Inositol 1,3,4,5,6-pentakisphosphate (R03478, EC 2.7.1.140). Catalysed by inositol-polyphosphate multikinase: IPMK (141469358).
3) 1D-myo-Inositol 1,3,4,5,6-pentakisphosphate => Phytic acid. Phytic acid + ADP <=> 1D-myo-Inositol 1,3,4,5,6-pentakisphosphate + ATP (R05202, EC 2.7.1.158). Catalysed by inositol-pentakisphosphate 2-kinase: IPPK (141467334).

Reaction sequence 3 (genes listed for only part of it)
1) 1D-myo-Inositol 1,3,4,5-tetrakisphosphate => 1D-myo-Inositol 1,3,4-trisphosphate. 1D-myo-Inositol 1,3,4,5-tetrakisphosphate + H2O <=> 1D-myo-Inositol 1,3,4-trisphosphate + Orthophosphate (R03430, EC 3.1.3.56). Catalysed by inositol polyphosphate 5-phosphatase INPP5J/K: INPP5K (141473364).
2) 1D-myo-Inositol 1,3,4-trisphosphate => D-myo-Inositol 3,4-bisphosphate. Reaction R03427.
3) D-myo-Inositol 3,4-bisphosphate => 1D-myo-Inositol 3-phosphate. D-myo-Inositol 3,4-bisphosphate + H2O <=> 1D-myo-Inositol 3-phosphate + Orthophosphate (R04372, EC 3.1.3.66). Catalysed by inositol polyphosphate-4-phosphatase: INPP4A (141465747), INPP4B (141469526).
4) 1D-myo-Inositol 3-phosphate => myo-Inositol. 1D-myo-Inositol 3-phosphate + H2O <=> myo-Inositol + Orthophosphate (R01187, EC 3.1.3.25). Catalysed by myo-inositol-1(or 4)-monophosphatase: IMPA1 (141462846), IMPA2 (141463882).

Further reactions
1-Phosphatidyl-D-myo-inositol => Inositol 1-phosphate. 1-Phosphatidyl-D-myo-inositol + H2O <=> Inositol 1-phosphate + 1,2-Diacyl-sn-glycerol (R03332, EC 3.1.4.11, 4.6.1.13). Catalysed by phosphatidylinositol phospholipase C, gamma-1: 141462832, PLCG1; 1-phosphatidylinositol phosphodiesterase: 141467923; phosphatidylinositol phospholipase C, delta: PLCD4, PLCD1, PLCD3; phosphatidylinositol phospholipase C, beta: PLCB2, PLCB1, PLCB4; phosphatidylinositol phospholipase C, gamma-2: PLCG2; phosphatidylinositol phospholipase C, epsilon: PLCE1; phosphatidylinositol phospholipase C, zeta: PLCZ1; phosphatidylinositol phospholipase C, eta: PLCH1, PLCH2.
Inositol 1-phosphate => myo-Inositol. Inositol 1-phosphate + H2O <=> myo-Inositol + Orthophosphate (R01185, EC 3.1.3.25). Catalysed by myo-inositol-1(or 4)-monophosphatase: IMPA1, IMPA2.
3-Oxopropanoate => Acetyl-CoA. 3-Oxopropanoate + CoA + NAD+ <=> Acetyl-CoA + CO2 + NADH + H+ (R00705, EC 1.2.1.18, 1.2.1.27). Catalysed by malonate-semialdehyde dehydrogenase (acetylating) / methylmalonate-semialdehyde dehydrogenase: ALDH6A1 (141466227).
3-Oxopropanoate => Acetyl-CoA. 3-Oxopropanoate + CoA + NADP+ <=> Acetyl-CoA + CO2 + NADPH + H+ (R00706, EC 1.2.1.18). Catalysed by malonate-semialdehyde dehydrogenase (acetylating) / methylmalonate-semialdehyde dehydrogenase: ALDH6A1.
Glycerone phosphate => D-Glyceraldehyde 3-phosphate. D-Glyceraldehyde 3-phosphate <=> Glycerone phosphate (R01015, EC 5.3.1.1). Catalysed by triosephosphate isomerase (TIM): TPI1 (141472209).
myo-Inositol => D-Glucuronate. myo-Inositol + Oxygen <=> D-Glucuronate + H2O (R01184, EC 1.13.99.1). Catalysed by inositol oxygenase: MIOX (141478838).
1-Phosphatidyl-D-myo-inositol => 1-Phosphatidyl-1D-myo-inositol 3-phosphate. ATP + 1-Phosphatidyl-D-myo-inositol <=> ADP + 1-Phosphatidyl-1D-myo-inositol 3-phosphate (R03362, EC 2.7.1.137, 2.7.1.154). Catalysed by phosphatidylinositol 3-kinase: PIK3C3 (141476982); phosphatidylinositol-4-phosphate 3-kinase: PIK3C2A (141466214), PIK3C2B (141475250), PIK3C2G (141479018).
1-Phosphatidyl-1D-myo-inositol 3-phosphate => 1-Phosphatidyl-D-myo-inositol. 1-Phosphatidyl-1D-myo-inositol 3-phosphate + H2O <=> 1-Phosphatidyl-D-myo-inositol + Orthophosphate (R03363, EC 3.1.3.64, 3.1.3.67). Catalysed by myotubularin: MTM1 (141465055); phosphatidylinositol-3,4,5-trisphosphate 3-phosphatase and dual-specificity protein phosphatase PTEN: PTEN (141469155).
Phosphatidylinositol-3,4,5-trisphosphate => 1-Phosphatidyl-D-myo-inositol 4,5-bisphosphate. Phosphatidylinositol-3,4,5-trisphosphate + H2O <=> 1-Phosphatidyl-D-myo-inositol 4,5-bisphosphate + Orthophosphate (R04513, EC 3.1.3.67). Catalysed by phosphatidylinositol-3,4,5-trisphosphate 3-phosphatase and dual-specificity protein phosphatase PTEN: PTEN.
1-Phosphatidyl-D-myo-inositol 4,5-bisphosphate => 1-Phosphatidyl-1D-myo-inositol 4-phosphate. 1-Phosphatidyl-D-myo-inositol 4,5-bisphosphate + H2O <=> 1-Phosphatidyl-1D-myo-inositol 4-phosphate + Orthophosphate (R04404, EC 3.1.3.36). Catalysed by inositol polyphosphate 5-phosphatase INPP5B/F: OCRL (141464340), INPP5B (141474170); inositol polyphosphate 5-phosphatase INPP5E: INPP5E (141473629); synaptojanin: SYNJ1 (141472377), SYNJ2 (141477048).
1-Phosphatidyl-1D-myo-inositol 4-phosphate => 1-Phosphatidyl-1D-myo-inositol 3,4-bisphosphate. ATP + 1-Phosphatidyl-1D-myo-inositol 4-phosphate <=> ADP + 1-Phosphatidyl-1D-myo-inositol 3,4-bisphosphate (R05795, EC 2.7.1.154). Catalysed by phosphatidylinositol-4-phosphate 3-kinase: PIK3C2A, PIK3C2B, PIK3C2G.
1-Phosphatidyl-1D-myo-inositol 3,4-bisphosphate => 1-Phosphatidyl-1D-myo-inositol 3-phosphate. 1-Phosphatidyl-1D-myo-inositol 3,4-bisphosphate + H2O <=> 1-Phosphatidyl-1D-myo-inositol 3-phosphate + Orthophosphate (R07299, EC 3.1.3.66). Catalysed by inositol polyphosphate-4-phosphatase: INPP4A, INPP4B.
1-Phosphatidyl-1D-myo-inositol 3-phosphate => 1-Phosphatidyl-1D-myo-inositol 3,5-bisphosphate. ATP + 1-Phosphatidyl-1D-myo-inositol 3-phosphate <=> ADP + 1-Phosphatidyl-1D-myo-inositol 3,5-bisphosphate (R05802, EC 2.7.1.150). Catalysed by 1-phosphatidylinositol-3-phosphate 5-kinase: PIKFYVE (141463544).
1-Phosphatidyl-1D-myo-inositol 3,5-bisphosphate => 1-Phosphatidyl-1D-myo-inositol 5-phosphate. 1-Phosphatidyl-1D-myo-inositol 3,5-bisphosphate + H2O <=> 1-Phosphatidyl-1D-myo-inositol 5-phosphate + Orthophosphate (R10928, EC 3.1.3.95). Catalysed by myotubularin: MTM1; myotubularin-related protein 1/2: MTMR1 (141465084), MTMR2 (141466858); myotubularin-related protein 3/4: MTMR3 (141472361), MTMR4 (141473174); myotubularin-related protein 14: MTMR14 (141468006).
1-Phosphatidyl-1D-myo-inositol 5-phosphate => 1-Phosphatidyl-D-myo-inositol 4,5-bisphosphate. ATP + 1-Phosphatidyl-1D-myo-inositol 5-phosphate <=> ADP + 1-Phosphatidyl-D-myo-inositol 4,5-bisphosphate (R05803, EC 2.7.1.149). Catalysed by 1-phosphatidylinositol-5-phosphate 4-kinase: PIP4K2A (141470692), PIP4K2B (141474897).
1-Phosphatidyl-D-myo-inositol 4,5-bisphosphate => Phosphatidylinositol-3,4,5-trisphosphate. ATP + 1-Phosphatidyl-D-myo-inositol 4,5-bisphosphate <=> ADP + Phosphatidylinositol-3,4,5-trisphosphate (R04545, EC 2.7.1.153). Catalysed by phosphatidylinositol-4,5-bisphosphate 3-kinase catalytic subunit alpha/beta/delta: PIK3CB (141468285), PIK3CA (141468366), PIK3CD (141473907); phosphatidylinositol-4,5-bisphosphate 3-kinase catalytic subunit gamma: PIK3CG (141479198).
Phosphatidylinositol-3,4,5-trisphosphate => 1-Phosphatidyl-1D-myo-inositol 3,4-bisphosphate. Phosphatidylinositol-3,4,5-trisphosphate + H2O <=> 1-Phosphatidyl-1D-myo-inositol 3,4-bisphosphate + Orthophosphate (R09827, EC 3.1.3.36, 3.1.3.86). Catalysed by inositol polyphosphate 5-phosphatase INPP5B/F: OCRL, INPP5B; phosphatidylinositol-3,4,5-trisphosphate 5-phosphatase 1: INPP5D (141468199); phosphatidylinositol-3,4,5-trisphosphate 5-phosphatase 2: 141464335, INPPL1 (141466423); inositol polyphosphate 5-phosphatase INPP5E: INPP5E; synaptojanin: SYNJ1, SYNJ2.
1-Phosphatidyl-1D-myo-inositol 3,5-bisphosphate => 1-Phosphatidyl-1D-myo-inositol 3-phosphate. 1-Phosphatidyl-1D-myo-inositol 3,5-bisphosphate + H2O <=> 1-Phosphatidyl-1D-myo-inositol 3-phosphate + Orthophosphate (R12124, EC 3.1.3.-). Catalysed by phosphatidylinositol 3,5-bisphosphate 5-phosphatase: FIG4 (141466600).
1-Phosphatidyl-1D-myo-inositol 4-phosphate => 1-Phosphatidyl-D-myo-inositol. 1-Phosphatidyl-1D-myo-inositol 4-phosphate + H2O <=> 1-Phosphatidyl-D-myo-inositol + Orthophosphate (R11680, EC 3.1.3.-). Catalysed by phosphatidylinositol 4-phosphatase: SACM1L (141466655); phosphatidylinositol 4-phosphatase: INPP5F (141472158).
D-myo-Inositol 1,4,5-trisphosphate => 1D-myo-Inositol 1,4-bisphosphate. D-myo-Inositol 1,4,5-trisphosphate + H2O <=> 1D-myo-Inositol 1,4-bisphosphate + Orthophosphate (R03394, EC 3.1.3.56). Catalysed by inositol polyphosphate 5-phosphatase INPP5J/K: INPP5K.
myo-Inositol 4-phosphate => myo-Inositol. myo-Inositol 4-phosphate + H2O <=> myo-Inositol + Orthophosphate (R01186, EC 3.1.3.25). Catalysed by myo-inositol-1(or 4)-monophosphatase: IMPA1, IMPA2.
D-myo-Inositol 1,4,5-trisphosphate => 1D-myo-Inositol 1,4,5,6-tetrakisphosphate. ATP + D-myo-Inositol 1,4,5-trisphosphate <=> ADP + 1D-myo-Inositol 1,4,5,6-tetrakisphosphate (R05800, EC 2.7.1.151). Catalysed by inositol-polyphosphate multikinase: IPMK.
1D-myo-Inositol 1,4,5,6-tetrakisphosphate => 1D-myo-Inositol 1,3,4,5,6-pentakisphosphate. ATP + 1D-myo-Inositol 1,4,5,6-tetrakisphosphate <=> ADP + 1D-myo-Inositol 1,3,4,5,6-pentakisphosphate (R05801, EC 2.7.1.151). Catalysed by inositol-polyphosphate multikinase: IPMK.
1D-myo-Inositol 1,3,4,5-tetrakisphosphate => D-myo-Inositol 1,4,5-trisphosphate. 1D-myo-Inositol 1,3,4,5-tetrakisphosphate + H2O <=> D-myo-Inositol 1,4,5-trisphosphate + Orthophosphate (R03434, EC 3.1.3.62). Catalysed by multiple inositol-polyphosphate phosphatase / 2,3-bisphosphoglycerate 3-phosphatase: MINPP1 (141469549).
1D-myo-Inositol 1,3,4-trisphosphate => 1D-myo-Inositol 1,3,4,5-tetrakisphosphate. ATP + 1D-myo-Inositol 1,3,4-trisphosphate <=> ADP + 1D-myo-Inositol 1,3,4,5-tetrakisphosphate (R03428, EC 2.7.1.159). Catalysed by inositol-1,3,4-trisphosphate 5/6-kinase / inositol-tetrakisphosphate 1-kinase: ITPK1.
Phytic acid => 1-Diphosinositol pentakisphosphate. ATP + Phytic acid <=> ADP + 1-Diphosinositol pentakisphosphate (R05799, EC 2.7.4.24). Catalysed by inositol-hexakisphosphate/diphosphoinositol-pentakisphosphate 1-kinase: PPIP5K1 (141470390), PPIP5K2 (141477127).
1-Diphosinositol pentakisphosphate => 1D-myo-Inositol 1,5-bis(diphosphate) 2,3,4,6-tetrakisphosphate. ATP + 1-Diphosinositol pentakisphosphate <=> ADP + 1D-myo-Inositol 1,5-bis(diphosphate) 2,3,4,6-tetrakisphosphate (R10548, EC 2.7.4.21). Catalysed by inositol-hexakisphosphate 5-kinase: IP6K1 (141467426), 141468014, IP6K3 (141475071), 141478163.
Phytic acid => 5-PP-InsP5. ATP + Phytic acid <=> ADP + 5-PP-InsP5 (R09087, EC 2.7.4.21). Catalysed by inositol-hexakisphosphate 5-kinase: IP6K1, 141468014, IP6K3, 141478163.
5-PP-InsP5 => 1D-myo-Inositol 1,5-bis(diphosphate) 2,3,4,6-tetrakisphosphate. ATP + 5-PP-InsP5 <=> ADP + 1D-myo-Inositol 1,5-bis(diphosphate) 2,3,4,6-tetrakisphosphate (R08964, EC 2.7.4.24). Catalysed by inositol-hexakisphosphate/diphosphoinositol-pentakisphosphate 1-kinase: PPIP5K1, PPIP5K2.
D-myo-Inositol 1,3-bisphosphate => Inositol 1-phosphate. D-myo-Inositol 1,3-bisphosphate + H2O <=> Inositol 1-phosphate + Orthophosphate (R03330, EC 3.1.3.64). Catalysed by myotubularin: MTM1.
1D-myo-Inositol 3,4,5,6-tetrakisphosphate <=> 1D-myo-Inositol 1,3,4,5,6-pentakisphosphate. ATP + 1D-myo-Inositol 3,4,5,6-tetrakisphosphate <=> ADP + 1D-myo-Inositol 1,3,4,5,6-pentakisphosphate (R03479, EC 2.7.1.134). Catalysed by inositol-1,3,4-trisphosphate 5/6-kinase / inositol-tetrakisphosphate 1-kinase: ITPK1.
D-Glucose 6-phosphate <=> 1D-myo-Inositol 3-phosphate (R07324, EC 5.5.1.4). Catalysed by myo-inositol-1-phosphate synthase: ISYNA1 (141478231).

Name of this pathway: Inositol phosphate metabolism - Numenius arquata (Eurasian curlew)
KEGG pathway narq00562
Class: Metabolism > Carbohydrate metabolism

Modules complete in this genome
Inositol phosphate metabolism, PI=> PIP2 => Ins(1,4,5)P3 => Ins(1,3,4,5)P4 (M00130)
Inositol phosphate metabolism, Ins(1,3,4)P3 => phytate (M00132)
